Organism: Utricularia gibba
Source: MapMan bin assignment (PLAZA 5.0)

Genes assigned to this bin (2):
- unitig_37.g12776
- unitig_46.g18486

MapMan bin: Protein translocation > nucleus > nucleocytoplasmic transport > nuclear pore complex (NPC) > outer ring > scaffold nucleoporin (ALADIN)
Identifier: 23.5.1.1.1.8
Parent bin: Protein translocation > nucleus > nucleocytoplasmic transport > nuclear pore complex (NPC) > outer ring
